Organism: Streptomyces griseorubiginosus. Proteins placed by automatic annotation (unreviewed entries).

Sub-pathway: menaquinol from 1,4-dihydroxy-2-naphthoate
Step 2 of 2: demethylmenaquinone methyltransferase (EC 2.1.1.163). Genes: menG (AQJ54_00605, A0A101SDP1)
  a 2-demethylmenaquinol + S-adenosyl-L-methionine = a menaquinol + S-adenosyl-L-homocysteine + H(+) [RHEA:42640]

Not placed at a step:
Member: futalosine hydrolase (EC 3.2.2.26). Genes: mqnB (AQJ54_36275, A0A101RRY8)
  futalosine + H2O = dehypoxanthine futalosine + hypoxanthine [RHEA:25904]
Member: aminodeoxyfutalosine synthase (EC 2.5.1.120). Genes: mqnE (AQJ54_00465, A0A101SDD2)
  3-[(1-carboxyvinyl)-oxy]benzoate + S-adenosyl-L-methionine + H2O = 6-amino-6-deoxyfutalosine + hydrogencarbonate + L-methionine + H(+) [RHEA:33075]
Member: cyclic dehypoxanthinyl futalosine synthase (EC 1.21.98.1). Genes: mqnC (AQJ54_00575, A0A124HZV4)
  dehypoxanthine futalosine + S-adenosyl-L-methionine = cyclic dehypoxanthinylfutalosinate + 5'-deoxyadenosine + L-methionine + H(+) [RHEA:33083]
Member: 5,8-dihydroxy-2-naphthoate synthase (EC 4.1.99.29). Genes: mqnD (AQJ54_36270, A0A117QY56)
  cyclic dehypoxanthinylfutalosinate = 1,4-dihydroxy-6-naphthoate + dihydroxyacetone [RHEA:33087]
Member: chorismate dehydratase (EC 4.2.1.151). Genes: mqnA (AQJ54_00560, A0A117PCW1)
  chorismate = 3-[(1-carboxyvinyl)-oxy]benzoate + H2O [RHEA:40051]
Other members. Genes: AQJ54_38555 (A0A117NWF0)

Pathway: menaquinone biosynthesis (quinol/quinone metabolism) in Streptomyces griseorubiginosus.
